A KEGG organism pathway
Organism: Peptostreptococcus anaerobius (Prokaryotes > Bacteria > Clostridia > Peptostreptococcus)
Genes are placed on KEGG's reference pathway by orthology. The organism may not use every step.
Only part of this genome's gene assignments is listed here.

Reactions
- N4-Acetylaminobutanal => 4-Acetamidobutanoate. N4-Acetylaminobutanal + NAD+ + H2O <=> 4-Acetamidobutanoate + NADH + H+ (R05050, EC 1.2.1.3). Catalysed by aldehyde dehydrogenase (NAD+): M1L67_06895.
- (S)-1-Pyrroline-5-carboxylate <=> L-Proline. L-Proline + NADP+ <=> (S)-1-Pyrroline-5-carboxylate + NADPH + H+ (R01251, EC 1.5.1.2). Catalysed by pyrroline-5-carboxylate reductase: proC (M1L67_01120).
- (S)-1-Pyrroline-5-carboxylate <=> L-Proline. L-Proline + NAD+ <=> (S)-1-Pyrroline-5-carboxylate + NADH + H+ (R01248, EC 1.5.1.2). Catalysed by pyrroline-5-carboxylate reductase: proC.
- 4-Aminobutyraldehyde => 4-Aminobutanoate. 4-Aminobutyraldehyde + NADP+ + H2O <=> 4-Aminobutanoate + NADPH + H+ (R01986, EC 1.2.1.3). Catalysed by aldehyde dehydrogenase (NAD+): M1L67_06895.
- 4-Aminobutyraldehyde => 4-Aminobutanoate. 4-Aminobutyraldehyde + NAD+ + H2O <=> 4-Aminobutanoate + NADH + H+ (R02549, EC 1.2.1.3). Catalysed by aldehyde dehydrogenase (NAD+): M1L67_06895.
- L-1-Pyrroline-3-hydroxy-5-carboxylate => Hydroxyproline. Hydroxyproline + NAD+ <=> L-1-Pyrroline-3-hydroxy-5-carboxylate + NADH + H+ (R03291, EC 1.5.1.2). Catalysed by pyrroline-5-carboxylate reductase: proC.
- L-1-Pyrroline-3-hydroxy-5-carboxylate => Hydroxyproline. Hydroxyproline + NADP+ <=> L-1-Pyrroline-3-hydroxy-5-carboxylate + NADPH + H+ (R03293, EC 1.5.1.2). Catalysed by pyrroline-5-carboxylate reductase: proC.
- D-Proline => 5-Aminopentanoate. 5-Aminopentanoate <=> D-Proline (R02825, EC 1.21.4.1). Catalysed by D-proline reductase (dithiol) PrdB: prdB (M1L67_06030).
- Peptide => L-Proline. Peptide + H2O <=> L-Proline + Peptide (R00135, EC 3.4.11.5). Catalysed by proline iminopeptidase: pip (M1L67_09350).

The pathway described above: Arginine and proline metabolism - Peptostreptococcus anaerobius
KEGG pathway panb00330
Class: Metabolism > Amino acid metabolism
